One subsystem of EMBL GEMs Sphingomonas hengshuiensis WHSC 8, a genome-scale metabolic model of Sphingomonas hengshuiensis WHSC 8: 10 reactions and 6 genes.
The model file names no subsystems; reactions are grouped by the subsystem or pathway that their identifiers have in BiGG, VMH, KEGG or MetaCyc, so a group may be only a fragment of its pathway.

1. 4 hydroxybenzoate NADPHoxygen oxidoreductase  3 hydroxylating, EC 1.14.13.33
   4-Hydroxybenzoate + H+ + NADPH + O2 => H2O + NADP+ + 3,4-Dihydroxybenzoate  (cytosol)
   Genes: WP_044334205.1

2. Feruloyl coenzyme A synthetase  AMP forming, EC 6.2.1.12
   ATP + CoA + 3,4-Dihydroxy-trans-cinnamate => AMP + Diphosphate + Caffeoyl-CoA  (cytosol)

3. Enoyl CoA hydratasealdolase
   H2O + Caffeoyl-CoA => Acetyl-CoA + 3,4-dihydroxybenzaldehyde  (cytosol)
   Genes: WP_044334220.1

4. VNDH 3
   H2O + NAD+ + 3,4-dihydroxybenzaldehyde => 2 H+ + NADH + 3,4-Dihydroxybenzoate  (cytosol)
   Genes: WP_044334219.1

5. Coniferyl alcohol dehydrogenase
   NAD+ + Coniferol => H+ + NADH + Coniferyl aldehyde  (cytosol)

6. Coniferyl aldehyde dehydrogenase, EC 1.2.1.68
   H2O + NAD+ + Coniferyl aldehyde => 2 H+ + NADH + Ferulate  (cytosol)
   Genes: WP_044331098.1

7. Feruloyl coenzyme A synthetase  AMP forming, EC 6.2.1.34
   ATP + CoA + Ferulate => AMP + Diphosphate + Feruloyl-CoA  (cytosol)

8. Enoyl coa hydratasealdolase, EC 4.1.2.41
   H2O + Feruloyl-CoA => Acetyl-CoA + Vanillin  (cytosol)
   Genes: WP_044334220.1

9. VanillinNAD oxidoreductase, EC 1.2.1.67
   H2O + NAD+ + Vanillin => 2 H+ + NADH + Vanillate  (cytosol)
   Genes: WP_044334219.1

10. Vanillateoxygen oxidoreductase  demethylating, EC 1.14.13.82
   H+ + NADH + O2 + Vanillate => Formaldehyde + H2O + NAD+ + 3,4-Dihydroxybenzoate  (cytosol)
   Genes: WP_044334695.1 and WP_077228841.1

Genes: WP_044334205.1, WP_044334220.1, WP_044331098.1, WP_044334219.1, WP_044334695.1, WP_077228841.1

Subsystem: Aromatic Compounds Degradation, B Ketoadipate pathway